Glycerol degradation via glycerol kinase pathway in Thermococcus pacificus

Class: Polyol metabolism. Proteins placed by automatic annotation (unreviewed entries).

Sub-pathway: sn-glycerol 3-phosphate from glycerol
Step 1 of 1: glycerol kinase (EC 2.7.1.30). Genes: glpK (A3L08_04945, A0A218P7H1)
  glycerol + ATP = sn-glycerol 3-phosphate + ADP + H(+) [RHEA:21644]
